A KEGG organism pathway
Organism: Notothenia coriiceps (black rockcod) (Eukaryotes > Animals > Fishes > other Teleostei)
Projected from a reference pathway through KEGG orthologs, so not all of it need apply to this organism.

Reactions:
Morphine (BAN) => Morphine-3-glucuronide. Morphine + UDP-glucuronate <=> Morphine-3-glucuronide + UDP (R08262, EC 2.4.1.17). Catalysed by glucuronosyltransferase: 104941011, 104950571, 104953400, 104956257, 104958159, 104960206.
Morphine (BAN) => Morphine-6-glucuronide. Morphine + UDP-glucuronate <=> Morphine-6-glucuronide + UDP (R08263, EC 2.4.1.17). Catalysed by glucuronosyltransferase: 104941011, 104950571, 104953400, 104956257, 104958159, 104960206.
Codeine (USP) => Codeine-6-glucuronide. UDP-glucuronate + Codeine <=> UDP + Codeine-6-glucuronide (R08261, EC 2.4.1.17). Catalysed by glucuronosyltransferase: 104941011, 104950571, 104953400, 104956257, 104958159, 104960206.
Tamoxifen (INN) => Tamoxifen N-oxide. Tamoxifen + Oxygen + NADPH + H+ <=> Tamoxifen N-oxide + NADP+ + H2O (R08266, EC 1.14.13.8). Catalysed by dimethylaniline monooxygenase (N-oxide forming) / hypotaurine monooxygenase: 104959247, 104964069, 104964070.
Aldophosphamide => 4-Glutathionyl cyclophosphamide. Aldophosphamide + Glutathione <=> 4-Glutathionyl cyclophosphamide + H2O (R08280, EC 2.5.1.18). Catalysed by glutathione S-transferase: 104948425, 104952130, 104954946, mgst3b (104956398), gsto1 (104956659), 104959097, gstm.1 (104960090), mgst1 (104964713), gstr (104964913), mgst3a (104967882); glutathione S-transferase kappa 1: 104960396, 104960399.
Aldophosphamide => Alcophosphamide. Aldophosphamide + NADH + H+ <=> Alcophosphamide + NAD+ (R08281, EC 1.1.1.1). Catalysed by S-(hydroxymethyl)glutathione dehydrogenase / alcohol dehydrogenase: 104955196, 104956216, 104956960, adh5 (104964166), 104964167, 104964173.
Aldophosphamide => Carboxyphosphamide. Aldophosphamide + NAD+ + H2O <=> Carboxyphosphamide + NADH + H+ (R08282, EC 1.2.1.5). Catalysed by aldehyde dehydrogenase (NAD(P)+): aldh3b4 (104945033), aldh3b1 (104953135).
Aldophosphamide => Carboxyphosphamide. Aldophosphamide + NADP+ + H2O <=> Carboxyphosphamide + NADPH + H+ (R08283, EC 1.2.1.5). Catalysed by aldehyde dehydrogenase (NAD(P)+): aldh3b4, aldh3b1.
2-Phenyl-1,3-propanediol monocarbamate => 3-Carbamoyl-2-phenylpropionaldehyde. 2-Phenyl-1,3-propanediol monocarbamate + NAD+ <=> 3-Carbamoyl-2-phenylpropionaldehyde + NADH + H+ (R08306, EC 1.1.1.1). Catalysed by S-(hydroxymethyl)glutathione dehydrogenase / alcohol dehydrogenase: 104955196, 104956216, 104956960, adh5, 104964167, 104964173.
3-Carbamoyl-2-phenylpropionaldehyde => 3-Carbamoyl-2-phenylpropionic acid. 3-Carbamoyl-2-phenylpropionaldehyde + NAD+ + H2O <=> 3-Carbamoyl-2-phenylpropionic acid + NADH + H+ (R08307, EC 1.2.1.5). Catalysed by aldehyde dehydrogenase (NAD(P)+): aldh3b4, aldh3b1.
4-Hydroxy-5-phenyltetrahydro-1,3-oxazin-2-one => 5-Phenyl-1,3-oxazinane-2,4-dione. 4-Hydroxy-5-phenyltetrahydro-1,3-oxazin-2-one + NAD+ <=> 5-Phenyl-1,3-oxazinane-2,4-dione + NADH + H+ (R08310, EC 1.1.1.1). Catalysed by S-(hydroxymethyl)glutathione dehydrogenase / alcohol dehydrogenase: 104955196, 104956216, 104956960, adh5, 104964167, 104964173.
Didemethylcitalopram => Citalopram aldehyde. Didemethylcitalopram + H2O + Oxygen <=> Citalopram aldehyde + Ammonia + Hydrogen peroxide (R08348, EC 1.4.3.4). Catalysed by monoamine oxidase: 104941588, 104948919.
Demethylcitalopram => Citalopram aldehyde. Demethylcitalopram + Oxygen + H2O <=> Citalopram aldehyde + Methylamine + Hydrogen peroxide (R08347, EC 1.4.3.4). Catalysed by monoamine oxidase: 104941588, 104948919.
Citalopram (USP/INN) => Citalopram aldehyde. Citalopram + Oxygen + H2O <=> Citalopram aldehyde + Dimethylamine + Hydrogen peroxide (R08346, EC 1.4.3.4). Catalysed by monoamine oxidase: 104941588, 104948919.

The pathway described above: Drug metabolism - cytochrome P450 - Notothenia coriiceps (black rockcod)
KEGG pathway ncc00982
Class: Metabolism > Xenobiotics biodegradation and metabolism
